Reactions with no subsystem in Aliivibrio sp. (part 1 of 3)
Subsystem of Aliivibrio_sp__A37_bc81__testmultiplegenomes_RAST_fbamodel_SEED_model (TheMEMOLab/SalmonMicrobialGenomeAtlas_SMGA), a genome-scale metabolic model of Aliivibrio sp.. It holds 318 reactions and 239 genes.

1. succinate dehyrdogenase
   FADH2 + Ubiquinone-8 → FAD + H+ + Ubiquinol-8  (cytosol_0)
   Genes: Aliivibrio_sp._A37_bc81__testmultiplegenomes.RAST.CDS.202 or Aliivibrio_sp._A37_bc81__testmultiplegenomes.RAST.CDS.203

2. Biotin sulfoxide reductase
   NADH + H+ + d-biotin d-sulfoxide → H2O + NAD + BIOT  (cytosol_0)
   Genes: Aliivibrio_sp._A37_bc81__testmultiplegenomes.RAST.CDS.3573 or Aliivibrio_sp._A37_bc81__testmultiplegenomes.RAST.CDS.3573 or Aliivibrio_sp._A37_bc81__testmultiplegenomes.RAST.CDS.3573

3. GramNegativeBiomass auto biomass
   0.00280616 TPP + 0.0472019 L-Tryptophan + 0.0250106 core oligosaccharide lipid A + 0.00280616 CoA + 0.179456 L-Serine + 0.00280616 Ca2+ + 0.352233 L-Valine + 0.0792636 L-Histidine + 0.127801 L-Methionine + 0.219088 L-Glutamine + 0.0311453 Stearoylcardiolipin (B. subtilis) + 0.00280616 Menaquinone 8 + 0.00280616 fe3 + 0.00280616 NADP + 0.154519 L-Phenylalanine + 0.246697 L-Arginine + 0.00280616 Mn2+ + 0.200831 L-Asparagine + 0.0250106 Peptidoglycan polymer (n subunits) + 40.1102 ATP + 0.00280616 2-Demethylmenaquinone 8 + 0.00280616 Zn2+ + 0.00280616 K+ + 0.00280616 S-Adenosyl-L-methionine + 0.0250106 Bactoprenyl diphosphate + 0.00280616 Heme + 0.00280616 Spermidine + 0.0761465 L-Cysteine + 0.200831 L-Aspartate + 0.0908319 UTP + 0.00280616 Cl- + 0.0194833 dATP + 0.00280616 Pyridoxal phosphate + 0.0311453 phosphatidylethanolamine dioctadecanoyl + 0.0841036 CTP + 0.211073 L-Threonine + 0.285438 L-Lysine + 0.00280616 Tetrahydrofolate + 0.00280616 Ubiquinone-8 + 0.0125616 dCTP + 0.00280616 ACP + Protein biosynthesis + 35.5403 H2O + 0.219088 L-Glutamate + 0.120677 L-Tyrosine + DNA replication + 0.00280616 NAD + 0.00280616 Riboflavin + 0.50987 Glycine + 0.0194833 TTP + 0.00280616 Putrescine + 0.0125616 dGTP + 0.00280616 Calomide + 0.00280616 Sulfate + 0.00280616 Mg + RNA transcription + 0.00280616 5-Methyltetrahydrofolate + 0.00280616 BIOT + 0.00280616 Cu2+ + 0.00280616 GSH + 0.00280616 FAD + 0.375389 L-Leucine + 0.241799 L-Isoleucine + 0.00280616 Siroheme + 0.00280616 Fe2+ + 0.00280616 FMN + 0.184355 L-Proline + 0.135407 GTP + 0.00280616 UDP-N-acetylglucosamine + 0.0311453 Phosphatidylglycerol dioctadecanoyl + 0.00280616 10-Formyltetrahydrofolate + 0.427934 L-Alanine + 0.00280616 Co2+ → 0.00280616 apo-ACP + 40 H+ + 0.00280616 Cobinamide + 0.484608 PPi + 0.00280616 Dimethylbenzimidazole + Biomass + 40 ADP + 0.0250106 Peptidoglycan polymer (n-1 subunits) + 39.9972 Phosphate  (cytosol_0)

4. Peptidoglycan subunit synthesis
   Undecaprenyl-diphospho-N-acetylmuramoyl--N-acetylglucosamine-L-ala-D-glu-meso-2-6-diaminopimeloyl-D-ala-D-ala + Peptidoglycan polymer (n-1 subunits) ⇌ Bactoprenyl diphosphate + Peptidoglycan polymer (n subunits)  (cytosol_0)
   Genes: Aliivibrio_sp._A37_bc81__testmultiplegenomes.RAST.CDS.543 or Aliivibrio_sp._A37_bc81__testmultiplegenomes.RAST.CDS.1780 or Aliivibrio_sp._A37_bc81__testmultiplegenomes.RAST.CDS.1645

5. 3-Hydroxy-2-methylpropanoate:NAD+ oxidoreductase, EC 1.1.1.31
   NAD + 3-Hydroxyisobutyrate ⇌ NADH + H+ + 3-Oxo-2-methylpropanoate  (cytosol_0)
   Genes: Aliivibrio_sp._A37_bc81__testmultiplegenomes.RAST.CDS.1315 or Aliivibrio_sp._A37_bc81__testmultiplegenomes.RAST.CDS.1316 or Aliivibrio_sp._A37_bc81__testmultiplegenomes.RAST.CDS.2068

6. Dihydrolipoamide:NAD+ oxidoreductase, EC 1.8.1.4
   NAD + Dihydrolipoamide ⇌ NADH + H+ + Lipoamide  (cytosol_0)
   Genes: Aliivibrio_sp._A37_bc81__testmultiplegenomes.RAST.CDS.1783 or Aliivibrio_sp._A37_bc81__testmultiplegenomes.RAST.CDS.1662

7. protein dithiol NADP plus oxidoreductase, EC 1.8.1.8
   NADP + Protein dithiol ⇌ NADPH + H+ + Protein disulfide  (cytosol_0)
   Genes: Aliivibrio_sp._A37_bc81__testmultiplegenomes.RAST.CDS.1839

8. Ferredoxin:NADP+ oxidoreductase, EC 1.18.1.2
   NADP + H+ + Reducedferredoxin → NADPH + Oxidizedferredoxin  (cytosol_0)
   Genes: Aliivibrio_sp._A37_bc81__testmultiplegenomes.RAST.CDS.1279

9. hydrogen ferredoxin oxidoreductase, EC 1.12.7.2, 1.12.99.-
   2 H+ + 2 Reducedferredoxin ⇌ 2 Oxidizedferredoxin + H2  (cytosol_0)
   Genes: Aliivibrio_sp._A37_bc81__testmultiplegenomes.RAST.CDS.2004 or (Aliivibrio_sp._A37_bc81__testmultiplegenomes.RAST.CDS.2392 or Aliivibrio_sp._A37_bc81__testmultiplegenomes.RAST.CDS.2393) or Aliivibrio_sp._A37_bc81__testmultiplegenomes.RAST.CDS.2541 or Aliivibrio_sp._A37_bc81__testmultiplegenomes.RAST.CDS.2540

10. FACOAL160(ISO), EC 6.2.1.3
   ATP + CoA + fa6 → PPi + AMP + fa6coa  (cytosol_0)
   Genes: Aliivibrio_sp._A37_bc81__testmultiplegenomes.RAST.CDS.1198 or Aliivibrio_sp._A37_bc81__testmultiplegenomes.RAST.CDS.1736 or Aliivibrio_sp._A37_bc81__testmultiplegenomes.RAST.CDS.1745 or Aliivibrio_sp._A37_bc81__testmultiplegenomes.RAST.CDS.2601

11. isohexadecanoyl-glycerol-3-phosphate O-acyltransferase, EC 2.3.1.15
   Glycerol-3-phosphate + fa6coa → CoA + 1-isohexadecanoyl-sn-glycerol 3-phosphate  (cytosol_0)
   Genes: Aliivibrio_sp._A37_bc81__testmultiplegenomes.RAST.CDS.1919

12. Acyl carrier protein acetyltransferase
   CoA + Myristoyl-ACP ⇌ Myristoyl-CoA + ACP  (cytosol_0)
   Genes: Aliivibrio_sp._A37_bc81__testmultiplegenomes.RAST.CDS.1239

13. myristoyl CoA hydrolase, EC 3.1.2.2
   H2O + Myristoyl-CoA → CoA + H+ + Myristic acid  (cytosol_0)
   Genes: Aliivibrio_sp._A37_bc81__testmultiplegenomes.RAST.CDS.1053

14. Lysophospholipase L2 (2-acylglycerophosphoethanolamine, n-C14:0), EC 3.1.1.5
   H2O + 2-Acyl-sn-glycero-3-phosphoethanolamine tetradecanoyl ⇌ H+ + Glycerophosphoethanolamine + Myristic acid  (cytosol_0)
   Genes: (Aliivibrio_sp._A37_bc81__testmultiplegenomes.RAST.CDS.3788 or Aliivibrio_sp._A37_bc81__testmultiplegenomes.RAST.CDS.3740) or (Aliivibrio_sp._A37_bc81__testmultiplegenomes.RAST.CDS.483 or Aliivibrio_sp._A37_bc81__testmultiplegenomes.RAST.CDS.1958)

15. Lysophospholipase L1 (2-acylglycerophosphoethanolamine, n-C16:1) (periplasm), EC 3.1.1.5
   H2O + 1-Acyl-sn-glycero-3-phosphoethanolamine hexadec-9-enoyl ⇌ H+ + Glycerophosphoethanolamine + hexadecenoate  (cytosol_0)
   Genes: (Aliivibrio_sp._A37_bc81__testmultiplegenomes.RAST.CDS.3740 or Aliivibrio_sp._A37_bc81__testmultiplegenomes.RAST.CDS.3788) or (Aliivibrio_sp._A37_bc81__testmultiplegenomes.RAST.CDS.483 or Aliivibrio_sp._A37_bc81__testmultiplegenomes.RAST.CDS.1958)

16. Lysophospholipase L2 (2-acylglycerophosphoethanolamine, n-C12:0), EC 3.1.1.5
   H2O + 2-Acyl-sn-glycero-3-phosphoethanolamine dodecanoyl ⇌ H+ + Glycerophosphoethanolamine + ddca  (cytosol_0)
   Genes: (Aliivibrio_sp._A37_bc81__testmultiplegenomes.RAST.CDS.3740 or Aliivibrio_sp._A37_bc81__testmultiplegenomes.RAST.CDS.3788) or (Aliivibrio_sp._A37_bc81__testmultiplegenomes.RAST.CDS.1958 or Aliivibrio_sp._A37_bc81__testmultiplegenomes.RAST.CDS.483)

17. Lysophospholipase L2 (2-acylglycerophosphoethanolamine, n-C16:0), EC 3.1.1.5
   H2O + 2-Acyl-sn-glycero-3-phosphoethanolamine (n-C16:0) ⇌ H+ + Palmitate + Glycerophosphoethanolamine  (cytosol_0)
   Genes: (Aliivibrio_sp._A37_bc81__testmultiplegenomes.RAST.CDS.3740 or Aliivibrio_sp._A37_bc81__testmultiplegenomes.RAST.CDS.3788) or (Aliivibrio_sp._A37_bc81__testmultiplegenomes.RAST.CDS.1958 or Aliivibrio_sp._A37_bc81__testmultiplegenomes.RAST.CDS.483)

18. Lysophospholipase L1 (2-acylglycerophosphotidate, n-C16:0) (periplasm), EC 3.1.1.5
   H2O + 1-hexadecanoyl-sn-glycerol 3-phosphate ⇌ 2 H+ + Glycerol-3-phosphate + Palmitate  (cytosol_0)
   Genes: (Aliivibrio_sp._A37_bc81__testmultiplegenomes.RAST.CDS.3788 or Aliivibrio_sp._A37_bc81__testmultiplegenomes.RAST.CDS.3740) or (Aliivibrio_sp._A37_bc81__testmultiplegenomes.RAST.CDS.1958 or Aliivibrio_sp._A37_bc81__testmultiplegenomes.RAST.CDS.483)

19. glycerol-3-phosphate dehydrogenase (menaquinone-8), EC 1.1.99.5
   Glycerol-3-phosphate + Menaquinone 8 → Glycerone-phosphate + Menaquinol 8  (cytosol_0)
   Genes: Aliivibrio_sp._A37_bc81__testmultiplegenomes.RAST.CDS.3479 or (Aliivibrio_sp._A37_bc81__testmultiplegenomes.RAST.CDS.3468 and Aliivibrio_sp._A37_bc81__testmultiplegenomes.RAST.CDS.3469)

20. Glycerone phosphate phosphohydrolase (alkaline optimum), EC 3.1.3.1, 3.1.3.2
   H2O + Glycerone-phosphate → Phosphate + Glycerone  (cytosol_0)
   Genes: Aliivibrio_sp._A37_bc81__testmultiplegenomes.RAST.CDS.878

21. fumarate reductase, EC 1.3.99.1
   Fumarate + Menaquinol 8 ⇌ Succinate + Menaquinone 8  (cytosol_0)
   Genes: Aliivibrio_sp._A37_bc81__testmultiplegenomes.RAST.CDS.203 and Aliivibrio_sp._A37_bc81__testmultiplegenomes.RAST.CDS.202 and Aliivibrio_sp._A37_bc81__testmultiplegenomes.RAST.CDS.1821 and Aliivibrio_sp._A37_bc81__testmultiplegenomes.RAST.CDS.1820

22. fumarate reductase, EC 1.3.99.1
   Fumarate + 2-Demethylmenaquinol 8 ⇌ Succinate + 2-Demethylmenaquinone 8  (cytosol_0)
   Genes: Aliivibrio_sp._A37_bc81__testmultiplegenomes.RAST.CDS.1820 and Aliivibrio_sp._A37_bc81__testmultiplegenomes.RAST.CDS.1821 and Aliivibrio_sp._A37_bc81__testmultiplegenomes.RAST.CDS.202 and Aliivibrio_sp._A37_bc81__testmultiplegenomes.RAST.CDS.203

23. protoporphyrinogen oxidase (anaerobic), EC 1.3.3.4
   3 Fumarate + ProtoporphyrinogenIX ⇌ 3 Succinate + Protoporphyrin  (cytosol_0)
   Genes: Aliivibrio_sp._A37_bc81__testmultiplegenomes.RAST.CDS.2072

24. O-Succinyl-L-homoserine succinate-lyase (adding cysteine), EC 2.5.1.48
   Succinate + H+ + Cystathionine ⇌ L-Cysteine + O-Succinyl-L-homoserine  (cytosol_0)
   Genes: Aliivibrio_sp._A37_bc81__testmultiplegenomes.RAST.CDS.1748

25. Gly-Cys aminopeptidase, EC 3.4.11.2
   H2O + Gly-Cys ⇌ Glycine + L-Cysteine  (cytosol_0)
   Genes: Aliivibrio_sp._A37_bc81__testmultiplegenomes.RAST.CDS.1472 or Aliivibrio_sp._A37_bc81__testmultiplegenomes.RAST.CDS.694 or Aliivibrio_sp._A37_bc81__testmultiplegenomes.RAST.CDS.2467 or Aliivibrio_sp._A37_bc81__testmultiplegenomes.RAST.CDS.2688

26. aminopeptidase, EC 3.4.13.18
   H2O + gly-asp-L ⇌ Glycine + L-Aspartate  (cytosol_0)
   Genes: Aliivibrio_sp._A37_bc81__testmultiplegenomes.RAST.CDS.1472 or Aliivibrio_sp._A37_bc81__testmultiplegenomes.RAST.CDS.694 or Aliivibrio_sp._A37_bc81__testmultiplegenomes.RAST.CDS.2467 or Aliivibrio_sp._A37_bc81__testmultiplegenomes.RAST.CDS.2688

27. Gly-Phe aminopeptidase, EC 3.4.11.2
   H2O + Gly-Phe ⇌ Glycine + L-Phenylalanine  (cytosol_0)
   Genes: Aliivibrio_sp._A37_bc81__testmultiplegenomes.RAST.CDS.1472 or Aliivibrio_sp._A37_bc81__testmultiplegenomes.RAST.CDS.694 or Aliivibrio_sp._A37_bc81__testmultiplegenomes.RAST.CDS.2467 or Aliivibrio_sp._A37_bc81__testmultiplegenomes.RAST.CDS.2688

28. aminopeptidase, EC 3.4.13.18
   H2O + L-alanylglycine ⇌ Glycine + L-Alanine  (cytosol_0)
   Genes: Aliivibrio_sp._A37_bc81__testmultiplegenomes.RAST.CDS.1472 or Aliivibrio_sp._A37_bc81__testmultiplegenomes.RAST.CDS.694 or Aliivibrio_sp._A37_bc81__testmultiplegenomes.RAST.CDS.2467 or Aliivibrio_sp._A37_bc81__testmultiplegenomes.RAST.CDS.2688

29. Gly-Try aminopeptidase, EC 3.4.11.2
   H2O + Gly-Tyr ⇌ Glycine + L-Tyrosine  (cytosol_0)
   Genes: Aliivibrio_sp._A37_bc81__testmultiplegenomes.RAST.CDS.1472 or Aliivibrio_sp._A37_bc81__testmultiplegenomes.RAST.CDS.694 or Aliivibrio_sp._A37_bc81__testmultiplegenomes.RAST.CDS.2467 or Aliivibrio_sp._A37_bc81__testmultiplegenomes.RAST.CDS.2688

30. aminopeptidase, EC 3.4.13.18
   H2O + Gly-Gln ⇌ Glycine + L-Glutamine  (cytosol_0)
   Genes: Aliivibrio_sp._A37_bc81__testmultiplegenomes.RAST.CDS.1472 or Aliivibrio_sp._A37_bc81__testmultiplegenomes.RAST.CDS.694 or Aliivibrio_sp._A37_bc81__testmultiplegenomes.RAST.CDS.2467 or Aliivibrio_sp._A37_bc81__testmultiplegenomes.RAST.CDS.2688

31. methionyl aminopeptidase
   H2O + gly-glu-L ⇌ L-Glutamate + Glycine  (cytosol_0)
   Genes: Aliivibrio_sp._A37_bc81__testmultiplegenomes.RAST.CDS.1472 or Aliivibrio_sp._A37_bc81__testmultiplegenomes.RAST.CDS.694 or Aliivibrio_sp._A37_bc81__testmultiplegenomes.RAST.CDS.2467 or Aliivibrio_sp._A37_bc81__testmultiplegenomes.RAST.CDS.2688

32. 10-Formyltetrahydrofolate:L-glutamate ligase (ADP-forming), EC 6.3.2.12, 6.3.2.17
   ATP + L-Glutamate + 10-Formyltetrahydrofolate → ADP + Phosphate + H+ + 10-Formyl-THF-L-glutamate  (cytosol_0)
   Genes: Aliivibrio_sp._A37_bc81__testmultiplegenomes.RAST.CDS.1183 and Aliivibrio_sp._A37_bc81__testmultiplegenomes.RAST.CDS.1183

33. methionyl aminopeptidase
   H2O + ala-L-glu-L ⇌ L-Glutamate + L-Alanine  (cytosol_0)
   Genes: Aliivibrio_sp._A37_bc81__testmultiplegenomes.RAST.CDS.1472 or Aliivibrio_sp._A37_bc81__testmultiplegenomes.RAST.CDS.694 or Aliivibrio_sp._A37_bc81__testmultiplegenomes.RAST.CDS.2467 or Aliivibrio_sp._A37_bc81__testmultiplegenomes.RAST.CDS.2688

34. gamma glutamyltranspeptidase family protein, EC 2.3.2.2
   L-Glutamate + H+ + L-3-Cyanoalanine → H2O + CO2 + gamma-Glutamyl-3-aminopropiononitrile  (cytosol_0)
   Genes: Aliivibrio_sp._A37_bc81__testmultiplegenomes.RAST.CDS.3863

35. methionyl aminopeptidase
   H2O + ala-L-Thr-L ⇌ L-Alanine + L-Threonine  (cytosol_0)
   Genes: Aliivibrio_sp._A37_bc81__testmultiplegenomes.RAST.CDS.1472 or Aliivibrio_sp._A37_bc81__testmultiplegenomes.RAST.CDS.694 or Aliivibrio_sp._A37_bc81__testmultiplegenomes.RAST.CDS.2467 or Aliivibrio_sp._A37_bc81__testmultiplegenomes.RAST.CDS.2688

36. aminopeptidase, EC 3.4.13.18
   H2O + Ala-Gln ⇌ L-Alanine + L-Glutamine  (cytosol_0)
   Genes: Aliivibrio_sp._A37_bc81__testmultiplegenomes.RAST.CDS.1472 or Aliivibrio_sp._A37_bc81__testmultiplegenomes.RAST.CDS.694 or Aliivibrio_sp._A37_bc81__testmultiplegenomes.RAST.CDS.2467 or Aliivibrio_sp._A37_bc81__testmultiplegenomes.RAST.CDS.2688

37. aminopeptidase, EC 3.4.13.18
   H2O + ala-L-asp-L ⇌ L-Alanine + L-Aspartate  (cytosol_0)
   Genes: Aliivibrio_sp._A37_bc81__testmultiplegenomes.RAST.CDS.1472 or Aliivibrio_sp._A37_bc81__testmultiplegenomes.RAST.CDS.694 or Aliivibrio_sp._A37_bc81__testmultiplegenomes.RAST.CDS.2467 or Aliivibrio_sp._A37_bc81__testmultiplegenomes.RAST.CDS.2688

38. aminopeptidase, EC 3.4.13.18
   H2O + Ala-His ⇌ L-Alanine + L-Histidine  (cytosol_0)
   Genes: Aliivibrio_sp._A37_bc81__testmultiplegenomes.RAST.CDS.1472 or Aliivibrio_sp._A37_bc81__testmultiplegenomes.RAST.CDS.694 or Aliivibrio_sp._A37_bc81__testmultiplegenomes.RAST.CDS.2467 or Aliivibrio_sp._A37_bc81__testmultiplegenomes.RAST.CDS.2688

39. methionyl aminopeptidase
   H2O + H+ + met-L-ala-L ⇌ L-Alanine + L-Methionine  (cytosol_0)
   Genes: Aliivibrio_sp._A37_bc81__testmultiplegenomes.RAST.CDS.1472 or Aliivibrio_sp._A37_bc81__testmultiplegenomes.RAST.CDS.694 or Aliivibrio_sp._A37_bc81__testmultiplegenomes.RAST.CDS.2467 or Aliivibrio_sp._A37_bc81__testmultiplegenomes.RAST.CDS.2688

40. L-methionine-S-oxide reductase, EC 1.8.4.5
   trdrd + L-Methionine Sulfoxide ⇌ H2O + L-Methionine + trdox  (cytosol_0)
   Genes: Aliivibrio_sp._A37_bc81__testmultiplegenomes.RAST.CDS.3573

41. L methionine thioredoxin disulfide S oxidoreductase L methionine R S oxide forming, EC 1.8.4.14
   H2O + L-Methionine + trdox ⇌ trdrd + L-Methionine (R)-S-oxide  (cytosol_0)
   Genes: Aliivibrio_sp._A37_bc81__testmultiplegenomes.RAST.CDS.690

42. O3 acetyl L serine thiosulfate 2 amino 2 carboxyethyltransferase reducing L cysteine forming, EC 2.5.1.47, 2.5.1.49
   H2S2O3 + O-Acetyl-L-serine + trdrd → Acetate + H+ + Sulfite + L-Cysteine + trdox  (cytosol_0)
   Genes: Aliivibrio_sp._A37_bc81__testmultiplegenomes.RAST.CDS.1403

43. phosphoadenylyl-sulfate reductase (glutaredoxin), EC 1.8.4.8
   3-phosphoadenylylsulfate + glutaredoxin (reduced) ⇌ Adenosine 3-5-bisphosphate + H+ + Sulfite + glutaredoxin (oxidized)  (cytosol_0)
   Genes: Aliivibrio_sp._A37_bc81__testmultiplegenomes.RAST.CDS.1065 or Aliivibrio_sp._A37_bc81__testmultiplegenomes.RAST.CDS.289

44. Adenosine 3 5 bisphosphate 3 phosphohydrolase, EC 3.1.3.7
   H2O + Adenosine 3-5-bisphosphate → Phosphate + AMP  (cytosol_0)
   Genes: Aliivibrio_sp._A37_bc81__testmultiplegenomes.RAST.CDS.1938

45. ribonucleoside-diphosphate reductase (ADP) (glutaredoxin)
   ADP + glutaredoxin (reduced) ⇌ H2O + dADP + glutaredoxin (oxidized)  (cytosol_0)
   Genes: Aliivibrio_sp._A37_bc81__testmultiplegenomes.RAST.CDS.1065 or Aliivibrio_sp._A37_bc81__testmultiplegenomes.RAST.CDS.289

46. guanylate kinase (GMP:dATP)
   H+ + dATP + GMP ⇌ GDP + dADP  (cytosol_0)
   Genes: Aliivibrio_sp._A37_bc81__testmultiplegenomes.RAST.CDS.2154

47. ribonucleoside-diphosphate reductase (CDP) (glutaredoxin)
   CDP + glutaredoxin (reduced) ⇌ H2O + dCDP + glutaredoxin (oxidized)  (cytosol_0)
   Genes: Aliivibrio_sp._A37_bc81__testmultiplegenomes.RAST.CDS.289 or Aliivibrio_sp._A37_bc81__testmultiplegenomes.RAST.CDS.1065

48. ribonucleoside-diphosphate reductase (UDP) (glutaredoxin)
   UDP + glutaredoxin (reduced) ⇌ H2O + dUDP + glutaredoxin (oxidized)  (cytosol_0)
   Genes: Aliivibrio_sp._A37_bc81__testmultiplegenomes.RAST.CDS.1065 or Aliivibrio_sp._A37_bc81__testmultiplegenomes.RAST.CDS.289

49. peptide-methionine:thioredoxin-disulfide S-oxidoreductase, EC 1.8.4.12
   H2O + trdox + Peptide-L-methionine ⇌ trdrd + Peptide-L-methionine (R)-S-oxide  (cytosol_0)
   Genes: Aliivibrio_sp._A37_bc81__testmultiplegenomes.RAST.CDS.3752 or Aliivibrio_sp._A37_bc81__testmultiplegenomes.RAST.CDS.313

50. AMP sulfite thioredoxin disulfide oxidoreductaseadenosine 5 phosphosulfate forming, EC 1.8.4.10
   APS + trdrd → AMP + H+ + Sulfite + trdox  (cytosol_0)
   Genes: Aliivibrio_sp._A37_bc81__testmultiplegenomes.RAST.CDS.2358

51. hydrogen peroxide reductase (thioredoxin), EC 1.11.1.-
   H2O2 + trdrd → 2 H2O + trdox  (cytosol_0)
   Genes: Aliivibrio_sp._A37_bc81__testmultiplegenomes.RAST.CDS.1429

52. aminopeptidase, EC 3.4.13.18
   H2O + Gly-Met ⇌ Glycine + L-Methionine  (cytosol_0)
   Genes: Aliivibrio_sp._A37_bc81__testmultiplegenomes.RAST.CDS.1472 or Aliivibrio_sp._A37_bc81__testmultiplegenomes.RAST.CDS.694 or Aliivibrio_sp._A37_bc81__testmultiplegenomes.RAST.CDS.2467 or Aliivibrio_sp._A37_bc81__testmultiplegenomes.RAST.CDS.2688

53. Gly-Leu aminopeptidase, EC 3.4.11.2
   H2O + Gly-Leu ⇌ Glycine + L-Leucine  (cytosol_0)
   Genes: Aliivibrio_sp._A37_bc81__testmultiplegenomes.RAST.CDS.1472 or Aliivibrio_sp._A37_bc81__testmultiplegenomes.RAST.CDS.694 or Aliivibrio_sp._A37_bc81__testmultiplegenomes.RAST.CDS.2467 or Aliivibrio_sp._A37_bc81__testmultiplegenomes.RAST.CDS.2688

54. methionyl aminopeptidase
   H2O + gly-asn-L ⇌ Glycine + L-Asparagine  (cytosol_0)
   Genes: Aliivibrio_sp._A37_bc81__testmultiplegenomes.RAST.CDS.1472 or Aliivibrio_sp._A37_bc81__testmultiplegenomes.RAST.CDS.694 or Aliivibrio_sp._A37_bc81__testmultiplegenomes.RAST.CDS.2467 or Aliivibrio_sp._A37_bc81__testmultiplegenomes.RAST.CDS.2688

55. quinone reductase, EC 1.6.5.2, 1.6.5.3
   NADH + H+ + 2-Demethylmenaquinone 8 → NAD + 2-Demethylmenaquinol 8  (cytosol_0)
   Genes: Aliivibrio_sp._A37_bc81__testmultiplegenomes.RAST.CDS.1845 or Aliivibrio_sp._A37_bc81__testmultiplegenomes.RAST.CDS.560

56. NADH dehydrogenase (menaquinone-8 & 0 protons), EC 1.6.5.3
   NADH + H+ + Menaquinone 8 → NAD + Menaquinol 8  (cytosol_0)
   Genes: Aliivibrio_sp._A37_bc81__testmultiplegenomes.RAST.CDS.1845 or Aliivibrio_sp._A37_bc81__testmultiplegenomes.RAST.CDS.560

57. Trimethylamine N-oxide reductase (menaquinol 8)
   H+ + (CH3)3NO + Menaquinol 8 ⇌ H2O + (CH3)3N + Menaquinone 8  (cytosol_0)
   Genes: Aliivibrio_sp._A37_bc81__testmultiplegenomes.RAST.CDS.3978 or Aliivibrio_sp._A37_bc81__testmultiplegenomes.RAST.CDS.3372 or Aliivibrio_sp._A37_bc81__testmultiplegenomes.RAST.CDS.3373 or Aliivibrio_sp._A37_bc81__testmultiplegenomes.RAST.CDS.3977

58. dihydroorotic acid (menaquinone-8), EC 1.3.3.1
   S-Dihydroorotate + Menaquinone 8 → Orotate + Menaquinol 8  (cytosol_0)
   Genes: Aliivibrio_sp._A37_bc81__testmultiplegenomes.RAST.CDS.697

59. isopentadecanoyl-CDPdiacylglycerol:sn-glycerol-3-phosphate 3-phosphatidyltransferase, EC 2.7.8.5
   Glycerol-3-phosphate + CDP-1,2-diisopentadecanoylglycerol ⇌ CMP + Diisopentadecanoylphosphatidylglycerophosphate  (cytosol_0)
   Genes: Aliivibrio_sp._A37_bc81__testmultiplegenomes.RAST.CDS.1114

60. isopentadecanoyl-Phosphatidylglycerophosphate phosphohydrolase, EC 3.1.3.27
   H2O + Diisopentadecanoylphosphatidylglycerophosphate → Phosphate + H+ + Diisopentadecanoylphosphatidylglycerol  (cytosol_0)
   Genes: Aliivibrio_sp._A37_bc81__testmultiplegenomes.RAST.CDS.85 or Aliivibrio_sp._A37_bc81__testmultiplegenomes.RAST.CDS.1021

61. anteisopentadecanoyl-glycerol-3-phosphate O-acyltransferase, EC 2.3.1.15
   Glycerol-3-phosphate + fa4coa → CoA + 1-anteisopentadecanoyl-sn-glycerol 3-phosphate  (cytosol_0)
   Genes: Aliivibrio_sp._A37_bc81__testmultiplegenomes.RAST.CDS.1919

62. isoheptadecanoyl-glycerol-3-phosphate O-acyltransferase, EC 2.3.1.15
   Glycerol-3-phosphate + fa11coa → CoA + 1-isoheptadecanoyl-sn-glycerol 3-phosphate  (cytosol_0)
   Genes: Aliivibrio_sp._A37_bc81__testmultiplegenomes.RAST.CDS.1919

63. Lysophospholipase L2 (2-acylglycerophosphotidate, n-C12:0), EC 3.1.1.5
   H2O + 2-dodecanoyl-sn-glycerol 3-phosphate ⇌ 2 H+ + Glycerol-3-phosphate + ddca  (cytosol_0)
   Genes: (Aliivibrio_sp._A37_bc81__testmultiplegenomes.RAST.CDS.3740 or Aliivibrio_sp._A37_bc81__testmultiplegenomes.RAST.CDS.3788) or (Aliivibrio_sp._A37_bc81__testmultiplegenomes.RAST.CDS.483 or Aliivibrio_sp._A37_bc81__testmultiplegenomes.RAST.CDS.1958)

64. Lysophospholipase L1 (2-acylglycerophosphotidate, n-C12:0) (periplasm), EC 3.1.1.5
   H2O + 1-dodecanoyl-sn-glycerol 3-phosphate ⇌ H+ + Glycerol-3-phosphate + ddca  (cytosol_0)
   Genes: (Aliivibrio_sp._A37_bc81__testmultiplegenomes.RAST.CDS.3788 or Aliivibrio_sp._A37_bc81__testmultiplegenomes.RAST.CDS.3740) or (Aliivibrio_sp._A37_bc81__testmultiplegenomes.RAST.CDS.483 or Aliivibrio_sp._A37_bc81__testmultiplegenomes.RAST.CDS.1958)

65. Lysophospholipase L2 (2-acylglycerophosphotidate, n-C18:1), EC 3.1.1.5
   H2O + 2-octadec-11-enoyl-sn-glycerol 3-phosphate ⇌ 2 H+ + Glycerol-3-phosphate + octadecenoate  (cytosol_0)
   Genes: (Aliivibrio_sp._A37_bc81__testmultiplegenomes.RAST.CDS.3740 or Aliivibrio_sp._A37_bc81__testmultiplegenomes.RAST.CDS.3788) or (Aliivibrio_sp._A37_bc81__testmultiplegenomes.RAST.CDS.1958 or Aliivibrio_sp._A37_bc81__testmultiplegenomes.RAST.CDS.483)

66. Lysophospholipase L1 (2-acylglycerophosphotidate, n-C18:1) (periplasm), EC 3.1.1.5
   H2O + 1-octadec-11-enoyl-sn-glycerol 3-phosphate ⇌ 2 H+ + Glycerol-3-phosphate + octadecenoate  (cytosol_0)
   Genes: (Aliivibrio_sp._A37_bc81__testmultiplegenomes.RAST.CDS.3740 or Aliivibrio_sp._A37_bc81__testmultiplegenomes.RAST.CDS.3788) or (Aliivibrio_sp._A37_bc81__testmultiplegenomes.RAST.CDS.483 or Aliivibrio_sp._A37_bc81__testmultiplegenomes.RAST.CDS.1958)

67. anteisopentadecanoyl-CDPdiacylglycerol:sn-glycerol-3-phosphate 3-phosphatidyltransferase, EC 2.7.8.5
   Glycerol-3-phosphate + CDP-1,2-dianteisopentadecanoylglycerol ⇌ CMP + Dianteisopentadecanoylphosphatidylglycerophosphate  (cytosol_0)
   Genes: Aliivibrio_sp._A37_bc81__testmultiplegenomes.RAST.CDS.1114

68. anteisopentadecanoyl-Phosphatidylglycerophosphate phosphohydrolase, EC 3.1.3.27
   H2O + Dianteisopentadecanoylphosphatidylglycerophosphate → Phosphate + H+ + Dianteisopentadecanoylphosphatidylglycerol  (cytosol_0)
   Genes: Aliivibrio_sp._A37_bc81__testmultiplegenomes.RAST.CDS.85 or Aliivibrio_sp._A37_bc81__testmultiplegenomes.RAST.CDS.1021

69. glycerol-3-phosphate acyltransferase (C18:0), EC 2.3.1.15
   H+ + Glycerol-3-phosphate + Octadecanoyl-ACP → ACP + 1-octadecanoyl-sn-glycerol 3-phosphate  (cytosol_0)
   Genes: Aliivibrio_sp._A37_bc81__testmultiplegenomes.RAST.CDS.1919

70. stearyl-ACP:[acyl-carrier-protein] transferase, EC 2.3.1.3
   CoA + H+ + Octodecanoyl-ACP ⇌ strcoa + ACP  (cytosol_0)
   Genes: Aliivibrio_sp._A37_bc81__testmultiplegenomes.RAST.CDS.1239

71. acyl-[acyl-carrier-protein] synthetase  (n-C16:1), EC 6.2.1.20
   ATP + ACP + hexadecenoate → PPi + AMP + 2 H+ + Hexadecenoyl-ACP  (cytosol_0)
   Genes: Aliivibrio_sp._A37_bc81__testmultiplegenomes.RAST.CDS.1156 or (Aliivibrio_sp._A37_bc81__testmultiplegenomes.RAST.CDS.230 or Aliivibrio_sp._A37_bc81__testmultiplegenomes.RAST.CDS.231 or Aliivibrio_sp._A37_bc81__testmultiplegenomes.RAST.CDS.1237)

72. glycerol-3-phosphate acyltransferase (C16:1), EC 2.3.1.15
   2 H+ + Glycerol-3-phosphate + Hexadecenoyl-ACP → ACP + 1-hexadec-9-enoyl-sn-glycerol 3-phosphate  (cytosol_0)
   Genes: Aliivibrio_sp._A37_bc81__testmultiplegenomes.RAST.CDS.1919

73. palmitate acyl carrier protein ligase, EC 6.2.1.20
   ATP + Palmitate + ACP → PPi + AMP + 2 H+ + Palmitoyl-ACP  (cytosol_0)
   Genes: Aliivibrio_sp._A37_bc81__testmultiplegenomes.RAST.CDS.1156

74. glycerol-3-phosphate acyltransferase (C16:0), EC 2.3.1.15
   2 H+ + Glycerol-3-phosphate + Palmitoyl-ACP → ACP + 1-hexadecanoyl-sn-glycerol 3-phosphate  (cytosol_0)
   Genes: Aliivibrio_sp._A37_bc81__testmultiplegenomes.RAST.CDS.1919 or (Aliivibrio_sp._A37_bc81__testmultiplegenomes.RAST.CDS.231 or Aliivibrio_sp._A37_bc81__testmultiplegenomes.RAST.CDS.1237 or Aliivibrio_sp._A37_bc81__testmultiplegenomes.RAST.CDS.230)

75. acyl-[acyl-carrier-protein] synthetase  (n-C8:0), EC 6.2.1.20, 6.2.1.47
   ATP + octanoate + ACP → PPi + AMP + H+ + Octanoyl-ACP  (cytosol_0)
   Genes: Aliivibrio_sp._A37_bc81__testmultiplegenomes.RAST.CDS.1156

76. laurate acyl carrier protein ligase, EC 6.2.1.20
   ATP + ddca + ACP → PPi + AMP + H+ + Dodecanoyl-ACP  (cytosol_0)
   Genes: (Aliivibrio_sp._A37_bc81__testmultiplegenomes.RAST.CDS.231 or Aliivibrio_sp._A37_bc81__testmultiplegenomes.RAST.CDS.1237 or Aliivibrio_sp._A37_bc81__testmultiplegenomes.RAST.CDS.230) or Aliivibrio_sp._A37_bc81__testmultiplegenomes.RAST.CDS.1156

77. glycerol-3-phosphate acyltransferase (C12:0), EC 2.3.1.15
   Glycerol-3-phosphate + Dodecanoyl-ACP → ACP + 1-dodecanoyl-sn-glycerol 3-phosphate  (cytosol_0)
   Genes: Aliivibrio_sp._A37_bc81__testmultiplegenomes.RAST.CDS.1919 or (Aliivibrio_sp._A37_bc81__testmultiplegenomes.RAST.CDS.231 or Aliivibrio_sp._A37_bc81__testmultiplegenomes.RAST.CDS.1237 or Aliivibrio_sp._A37_bc81__testmultiplegenomes.RAST.CDS.230)

78. acyl-[acyl-carrier-protein] synthetase  (n-C14:1), EC 6.2.1.20
   ATP + ACP + tetradecenoate → PPi + AMP + 2 H+ + Tetradecenoyl-ACP  (cytosol_0)
   Genes: Aliivibrio_sp._A37_bc81__testmultiplegenomes.RAST.CDS.230 or Aliivibrio_sp._A37_bc81__testmultiplegenomes.RAST.CDS.1237 or Aliivibrio_sp._A37_bc81__testmultiplegenomes.RAST.CDS.231

79. glycerol-3-phosphate acyltransferase (C14:1), EC 2.3.1.15
   2 H+ + Glycerol-3-phosphate + Tetradecenoyl-ACP → ACP + 1-tetradec-7-enoyl-sn-glycerol 3-phosphate  (cytosol_0)
   Genes: Aliivibrio_sp._A37_bc81__testmultiplegenomes.RAST.CDS.1919 or (Aliivibrio_sp._A37_bc81__testmultiplegenomes.RAST.CDS.230 or Aliivibrio_sp._A37_bc81__testmultiplegenomes.RAST.CDS.1237 or Aliivibrio_sp._A37_bc81__testmultiplegenomes.RAST.CDS.231)

80. Lysophospholipase L1 (2-acylglycerophosphotidate, n-C14:1) (periplasm), EC 3.1.1.5
   H2O + 1-tetradec-7-enoyl-sn-glycerol 3-phosphate → 2 H+ + Glycerol-3-phosphate + tetradecenoate  (cytosol_0)
   Genes: (Aliivibrio_sp._A37_bc81__testmultiplegenomes.RAST.CDS.3788 or Aliivibrio_sp._A37_bc81__testmultiplegenomes.RAST.CDS.3740) or (Aliivibrio_sp._A37_bc81__testmultiplegenomes.RAST.CDS.483 or Aliivibrio_sp._A37_bc81__testmultiplegenomes.RAST.CDS.1958)

81. Phosphatidylglycerol synthase (n-C16:0), EC 2.7.8.5
   Glycerol-3-phosphate + CDP-1,2-dihexadecanoylglycerol ⇌ CMP + Phosphatidylglycerophosphate dihexadecanoyl  (cytosol_0)
   Genes: Aliivibrio_sp._A37_bc81__testmultiplegenomes.RAST.CDS.1114

82. phosphatidylglycerol phosphate phosphatase (n-C16:0), EC 3.1.3.27
   H2O + Phosphatidylglycerophosphate dihexadecanoyl → Phosphate + H+ + Phosphatidylglycerol dihexadecanoyl  (cytosol_0)
   Genes: Aliivibrio_sp._A37_bc81__testmultiplegenomes.RAST.CDS.85 or Aliivibrio_sp._A37_bc81__testmultiplegenomes.RAST.CDS.1021

83. apolipoprotein N-acyltransferase (phosphatidylglycerol, periplasm)
   applipoprotein + Phosphatidylglycerol dihexadecanoyl ⇌ H+ + Lipoprotein + 2-Acyl-sn-glycero-3-phosphoglycerol hexadecanoyl  (cytosol_0)
   Genes: Aliivibrio_sp._A37_bc81__testmultiplegenomes.RAST.CDS.140

84. apolipoprotein N-acyltransferase (phosphatidylethanolamine, periplasm)
   applipoprotein + phosphatidylethanolamine dihexadecanoyl ⇌ H+ + Lipoprotein + 2-Acyl-sn-glycero-3-phosphoethanolamine (n-C16:0)  (cytosol_0)
   Genes: Aliivibrio_sp._A37_bc81__testmultiplegenomes.RAST.CDS.140

85. 2-acyl-glycerophospho-ethanolamine acyltransferase (n-C16:0), EC 2.3.1.40
   ATP + Palmitate + 2-Acyl-sn-glycero-3-phosphoethanolamine (n-C16:0) → PPi + AMP + H+ + phosphatidylethanolamine dihexadecanoyl  (cytosol_0)
   Genes: Aliivibrio_sp._A37_bc81__testmultiplegenomes.RAST.CDS.1156

86. 2-acyl-glycerophospho-glycerol acyltransferase (n-C16:0), EC 2.3.1.40
   ATP + Palmitate + 2-Acyl-sn-glycero-3-phosphoglycerol hexadecanoyl → PPi + AMP + H+ + Phosphatidylglycerol dihexadecanoyl  (cytosol_0)
   Genes: Aliivibrio_sp._A37_bc81__testmultiplegenomes.RAST.CDS.1156

87. Lysophospholipase L2 (2-acylglycerophosphoglycerol, n-C16:0), EC 3.1.1.5
   H2O + 2-Acyl-sn-glycero-3-phosphoglycerol hexadecanoyl ⇌ H+ + Palmitate + Glycerophosphoglycerol  (cytosol_0)
   Genes: (Aliivibrio_sp._A37_bc81__testmultiplegenomes.RAST.CDS.3788 or Aliivibrio_sp._A37_bc81__testmultiplegenomes.RAST.CDS.3740) or (Aliivibrio_sp._A37_bc81__testmultiplegenomes.RAST.CDS.483 or Aliivibrio_sp._A37_bc81__testmultiplegenomes.RAST.CDS.1958)

88. Lysophospholipase L2 (2-acylglycerophosphotidate, n-C16:0), EC 3.1.1.5
   H2O + 2-hexadecanoyl-sn-glycerol 3-phosphate ⇌ 2 H+ + Glycerol-3-phosphate + Palmitate  (cytosol_0)
   Genes: (Aliivibrio_sp._A37_bc81__testmultiplegenomes.RAST.CDS.3788 or Aliivibrio_sp._A37_bc81__testmultiplegenomes.RAST.CDS.3740) or (Aliivibrio_sp._A37_bc81__testmultiplegenomes.RAST.CDS.1958 or Aliivibrio_sp._A37_bc81__testmultiplegenomes.RAST.CDS.483)

89. Phosphatidylglycerol synthase (n-C18:1), EC 2.7.8.5
   Glycerol-3-phosphate + CDP-1,2-dioctadec-11-enoylglycerol ⇌ CMP + Phosphatidylglycerophosphate dioctadec-11-enoyl  (cytosol_0)
   Genes: Aliivibrio_sp._A37_bc81__testmultiplegenomes.RAST.CDS.1114

90. phosphatidylglycerol phosphate phosphatase (n-C18:1), EC 3.1.3.27
   H2O + Phosphatidylglycerophosphate dioctadec-11-enoyl → Phosphate + H+ + Phosphatidylglycerol dioctadec-11-enoyl  (cytosol_0)
   Genes: Aliivibrio_sp._A37_bc81__testmultiplegenomes.RAST.CDS.85 or Aliivibrio_sp._A37_bc81__testmultiplegenomes.RAST.CDS.1021

91. Lysophospholipase L2 (2-acylglycerophosphotidate, n-C18:0), EC 3.1.1.5
   H2O + 2-octadecanoyl-sn-glycerol 3-phosphate ⇌ 2 H+ + Glycerol-3-phosphate + ocdca  (cytosol_0)
   Genes: (Aliivibrio_sp._A37_bc81__testmultiplegenomes.RAST.CDS.3740 or Aliivibrio_sp._A37_bc81__testmultiplegenomes.RAST.CDS.3788) or (Aliivibrio_sp._A37_bc81__testmultiplegenomes.RAST.CDS.483 or Aliivibrio_sp._A37_bc81__testmultiplegenomes.RAST.CDS.1958)

92. isopentadecanoyl-glycerol-3-phosphate O-acyltransferase, EC 2.3.1.15
   Glycerol-3-phosphate + fa3coa → CoA + 1-isopentadecanoyl-sn-glycerol 3-phosphate  (cytosol_0)
   Genes: Aliivibrio_sp._A37_bc81__testmultiplegenomes.RAST.CDS.1919

93. Lysophospholipase L1 (2-acylglycerophosphotidate, n-C18:0) (periplasm), EC 3.1.1.5
   H2O + 1-octadecanoyl-sn-glycerol 3-phosphate ⇌ H+ + Glycerol-3-phosphate + ocdca  (cytosol_0)
   Genes: (Aliivibrio_sp._A37_bc81__testmultiplegenomes.RAST.CDS.3740 or Aliivibrio_sp._A37_bc81__testmultiplegenomes.RAST.CDS.3788) or (Aliivibrio_sp._A37_bc81__testmultiplegenomes.RAST.CDS.483 or Aliivibrio_sp._A37_bc81__testmultiplegenomes.RAST.CDS.1958)

94. isohexadecanoyl-CDPdiacylglycerol:sn-glycerol-3-phosphate 3-phosphatidyltransferase, EC 2.7.8.5
   Glycerol-3-phosphate + CDP-1,2-diisohexadecanoylglycerol ⇌ CMP + Diisohexadecanoylphosphatidylglycerophosphate  (cytosol_0)
   Genes: Aliivibrio_sp._A37_bc81__testmultiplegenomes.RAST.CDS.1114

95. isohexadecanoyl-Phosphatidylglycerophosphate phosphohydrolase, EC 3.1.3.27
   H2O + Diisohexadecanoylphosphatidylglycerophosphate → Phosphate + H+ + Diisohexadecanoylphosphatidylglycerol  (cytosol_0)
   Genes: Aliivibrio_sp._A37_bc81__testmultiplegenomes.RAST.CDS.85 or Aliivibrio_sp._A37_bc81__testmultiplegenomes.RAST.CDS.1021

96. Lysophospholipase L2 (2-acylglycerophosphotidate, n-C16:1), EC 3.1.1.5
   H2O + 2-hexadec-9-enoyl-sn-glycerol 3-phosphate ⇌ 2 H+ + Glycerol-3-phosphate + hexadecenoate  (cytosol_0)
   Genes: (Aliivibrio_sp._A37_bc81__testmultiplegenomes.RAST.CDS.3740 or Aliivibrio_sp._A37_bc81__testmultiplegenomes.RAST.CDS.3788) or (Aliivibrio_sp._A37_bc81__testmultiplegenomes.RAST.CDS.483 or Aliivibrio_sp._A37_bc81__testmultiplegenomes.RAST.CDS.1958)

97. Phosphatidylglycerol synthase (n-C18:0), EC 2.7.8.5
   Glycerol-3-phosphate + CDP-1,2-dioctadecanoylglycerol ⇌ CMP + Phosphatidylglycerophosphate dioctadecanoyl  (cytosol_0)
   Genes: Aliivibrio_sp._A37_bc81__testmultiplegenomes.RAST.CDS.1114

98. phosphatidylglycerol phosphate phosphatase (n-C18:0), EC 3.1.3.27
   H2O + Phosphatidylglycerophosphate dioctadecanoyl → Phosphate + H+ + Phosphatidylglycerol dioctadecanoyl  (cytosol_0)
   Genes: Aliivibrio_sp._A37_bc81__testmultiplegenomes.RAST.CDS.85 or Aliivibrio_sp._A37_bc81__testmultiplegenomes.RAST.CDS.1021

99. stearoyl-cardiolipin synthase
   2 Phosphatidylglycerol dioctadecanoyl → Glycerol + Stearoylcardiolipin (B. subtilis)  (cytosol_0)
   Genes: unknown gene

100. glycerol-3-phosphate acyltransferase (C14:0), EC 2.3.1.15
   Glycerol-3-phosphate + Myristoyl-ACP → ACP + 1-tetradecanoyl-sn-glycerol 3-phosphate  (cytosol_0)
   Genes: Aliivibrio_sp._A37_bc81__testmultiplegenomes.RAST.CDS.1919

101. 1-tetradecanoyl-sn-glycerol 3-phosphate O-acyltransferase (n-C14:0), EC 2.3.1.51
   H+ + Myristoyl-ACP + 1-tetradecanoyl-sn-glycerol 3-phosphate → ACP + 1,2-ditetradecanoyl-sn-glycerol 3-phosphate  (cytosol_0)
   Genes: Aliivibrio_sp._A37_bc81__testmultiplegenomes.RAST.CDS.2455 or Aliivibrio_sp._A37_bc81__testmultiplegenomes.RAST.CDS.2456

102. CDP-diacylglycerol synthetase (n-C14:0), EC 2.7.7.41
   CTP + 1,2-ditetradecanoyl-sn-glycerol 3-phosphate → PPi + H+ + CDP-1,2-ditetradecanoylglycerol  (cytosol_0)
   Genes: Aliivibrio_sp._A37_bc81__testmultiplegenomes.RAST.CDS.1466